1,6-anhydro-N-acetylmuramate degradation in Brevibacillus borstelensis AK1

Class: Amino-sugar metabolism. Proteins placed by automatic annotation (unreviewed entries).

Member: anhydro-N-acetylmuramic acid kinase (EC 2.7.1.170). Genes: anmK (I532_09502, M8D9Q7)
  1,6-anhydro-N-acetyl-beta-muramate + ATP + H2O = N-acetyl-D-muramate 6-phosphate + ADP + H(+) [RHEA:24952]
